Organism: Halomonas ventosae. Proteins placed by automatic annotation (unreviewed entries).

Sub-pathway: CO(2) and NH(3) from urea (urease route)
Step 1 of 1: urease (EC 3.5.1.5). Genes: ureB (BCL64_11492, A0A2T0VGF3), ureC (BCL64_11491, A0A2T0VGG8), ureA (BCL64_11493, A0A2T0VGH5)
  urea + 2 H2O + H(+) = hydrogencarbonate + 2 NH4(+) [RHEA:20557]

Pathway: urea degradation (nitrogen metabolism) in Halomonas ventosae.
